One subsystem of EMBL GEMs Streptomyces griseofuscus NRRL B 5429, a genome-scale metabolic model of Streptomyces griseofuscus NRRL B 5429: 19 reactions and 28 genes.
The model file names no subsystems; reactions are grouped by the subsystem or pathway that their identifiers have in BiGG, VMH, KEGG or MetaCyc, so a group may be only a fragment of its pathway.

1. 3-deoxy-D-arabino-heptulosonate 7-phosphate synthetase, EC 2.5.1.54
   D-Erythrose 4-phosphate + H2O + Phosphoenolpyruvate → 2-Dehydro-3-deoxy-D-arabino-heptonate 7-phosphate + Phosphate  (cytosol)
   Genes: HEP81_RS28110 [WP_037653260_1]

2. 3-dehydroquinate synthase, EC 4.2.3.4
   2-Dehydro-3-deoxy-D-arabino-heptonate 7-phosphate → 3-Dehydroquinate + Phosphate  (cytosol)
   Genes: aroB [WP_037651026_1] or HEP81_RS34740 [WP_037655695_1]

3. 3-dehydroquinate dehydratase, irreversible, EC 4.2.1.10
   3-Dehydroquinate → 3-Dehydroshikimate + H2O  (cytosol)
   Genes: aroQ [WP_037662690_1]

4. Shikimate dehydrogenase, EC 1.1.1.282
   3-Dehydroshikimate + H+ + NADPH ⇌ NADP+ + Shikimate  (cytosol)
   Genes: HEP81_RS31280 [WP_037651030_1]

5. Shikimate kinase, EC 2.7.1.71
   ATP + Shikimate → ADP + H+ + Shikimate 5-phosphate  (cytosol)
   Genes: HEP81_RS31290 [WP_037651027_1]

6. 3-phosphoshikimate 1-carboxyvinyltransferase, EC 2.5.1.19
   Phosphoenolpyruvate + Shikimate 5-phosphate ⇌ 5-O-(1-Carboxyvinyl)-3-phosphoshikimate + Phosphate  (cytosol)
   Genes: aroA [WP_037660175_1]

7. Chorismate synthase, EC 4.2.3.5
   5-O-(1-Carboxyvinyl)-3-phosphoshikimate → Chorismate + Phosphate  (cytosol)
   Genes: aroC [WP_037651028_1]

8. Anthranilate synthase, EC 4.1.3.27
   Chorismate + L-Glutamine → Anthranilate + L-Glutamate + H+ + Pyruvate  (cytosol)
   Genes: HEP81_RS30650 [WP_037651221_1] or HEP81_RS28505 [WP_037653270_1]

9. Anthranilate phosphoribosyltransferase, EC 2.4.2.18
   Anthranilate + 5-Phospho-alpha-D-ribose 1-diphosphate → Diphosphate + N-(5-Phospho-D-ribosyl)anthranilate  (cytosol)
   Genes: trpD [WP_037652976_1]

10. Phosphoribosylanthranilate isomerase (irreversible), EC 5.3.1.24
   N-(5-Phospho-D-ribosyl)anthranilate → 1-(2-Carboxyphenylamino)-1-deoxy-D-ribulose 5-phosphate  (cytosol)
   Genes: priA [WP_037653149_1]

11. Indole-3-glycerol-phosphate synthase, EC 4.1.1.48
   1-(2-Carboxyphenylamino)-1-deoxy-D-ribulose 5-phosphate + H+ → C'-(3-Indolyl)-glycerol 3-phosphate + CO2 + H2O  (cytosol)
   Genes: trpC [WP_037653169_1]

12. Tryptophan synthase (indoleglycerol phosphate), EC 4.2.1.20
   C'-(3-Indolyl)-glycerol 3-phosphate + L-Serine → Glyceraldehyde 3-phosphate + H2O + L-Tryptophan  (cytosol)
   Genes: (trpB [WP_037653174_1] and trpA [WP_037653176_1]) or (HEP81_RS33215 [WP_037660981_1] and WP_078967613.1)

13. Tryptophan synthase (indoleglycerol phosphate), EC 4.2.1.20
   C'-(3-Indolyl)-glycerol 3-phosphate → Glyceraldehyde 3-phosphate + Indole  (cytosol)
   Genes: trpB [WP_037653174_1] and trpA [WP_037653176_1]

14. Tryptophan synthase (indole), EC 4.2.1.20
   Indole + L-Serine → H2O + L-Tryptophan  (cytosol)
   Genes: HEP81_RS33215 [WP_037660981_1] or (trpB [WP_037653174_1] and trpA [WP_037653176_1])

15. Phenylalanine transaminase, EC 2.6.1.9
   2-Oxoglutarate + L-Phenylalanine ⇌ L-Glutamate + Phenylpyruvate  (cytosol)
   Genes: HEP81_RS31700 [WP_037650909_1] or WP_037651185.1 or HEP81_RS06690 [WP_037654801_1] or HEP81_RS13385 [WP_037656527_1] or HEP81_RS16315 [WP_037657669_1] or HEP81_RS08695 [WP_037661402_1] or HEP81_RS08850 [WP_051850536_1]

16. Tyrosine transaminase, EC 2.6.1.1, 2.6.1.5, 2.6.1.57
   2-Oxoglutarate + L-Tyrosine ⇌ 3-(4-Hydroxyphenyl)pyruvate + L-Glutamate  (cytosol)
   Genes: HEP81_RS31700 [WP_037650909_1] or HEP81_RS06690 [WP_037654801_1] or HEP81_RS13385 [WP_037656527_1] or HEP81_RS16315 [WP_037657669_1] or HEP81_RS08850 [WP_051850536_1]

17. Chorismate mutase, EC 5.4.99.5
   Chorismate → Prephenate  (cytosol)
   Genes: HEP81_RS28685 [WP_037653217_1] or aroH [WP_037658249_1]

18. Prephenate dehydrogenase, EC 1.3.1.12
   NAD+ + Prephenate → 3-(4-Hydroxyphenyl)pyruvate + CO2 + NADH  (cytosol)
   Genes: HEP81_RS28685 [WP_037653217_1] or HEP81_RS29925 [WP_037658251_1]

19. Prephenate dehydratase, EC 4.2.1.91
   H+ + Prephenate → CO2 + H2O + Phenylpyruvate  (cytosol)
   Genes: pheA [WP_037650541_1]

Subsystem: Tyrosine, Tryptophan, and Phenylalanine Metabolism